Gut microbiome atlas model msp_1063c: Nicotinate and nicotinamide metabolism
Organism: Peptostreptococcus sp. MV1 (metagenomic species pangenome msp_1063c)
14 reactions.
The model file names no subsystems; reactions are grouped by the subsystem or pathway that their identifiers have in BiGG, VMH, KEGG or MetaCyc, so a group may be only a fragment of its pathway.

- ATP + NAD -> NADP + ADP in the cytosol. ATP:NAD+ 2'-phosphotransferase (EC 2.7.1.23), no gene assigned.
- ATP + Nicotinamide ribonucleotide <-> NAD + PPi in the cytosol. ATP:nicotinamide-nucleotide adenylyltransferase (EC 2.7.7.1, 2.7.7.18), no gene assigned.
- O2 + L-Aspartate -> H2O2 + H+ + Iminoaspartate in the cytosol. L-aspartate oxidase (EC 1.4.3.16), no gene assigned.
- Glycerone-phosphate + Iminoaspartate -> 2 H2O + Phosphate + H+ + Quinolinate in the cytosol. quinolinate synthase (EC 2.5.1.72), no gene assigned.
- CO2 + PPi + Nicotinate ribonucleotide <-> 2 H+ + PRPP + Quinolinate in the cytosol. Nicotinate-nucleotide:pyrophosphate phosphoribosyltransferase (EC 2.4.2.19), no gene assigned.
- PPi + Nicotinate ribonucleotide <-> H+ + PRPP + Niacin in the cytosol. Nicotinate D-ribonucleotide:pyrophosphate phosphoribosyltransferase (EC 2.4.2.11), no gene assigned.
- Phosphate + Nicotinate D-ribonucleoside <-> Niacin + Ribose 1-phosphate in the cytosol. Nicotinate D-ribonucleoside:orthophosphate ribosyltransferase (EC 2.4.2.1), no gene assigned.
- Phosphate + N-Ribosylnicotinamide <-> Nicotinamide + Ribose 1-phosphate in the cytosol. N-Ribosylnicotinamide:orthophosphate ribosyltransferase (EC 2.4.2.1), no gene assigned.
- H2O + Nicotinamide ribonucleotide -> NH3 + Nicotinate ribonucleotide in the cytosol. Nicotinamide-D-ribonucleotide amidohydrolase (EC 3.5.1.42), no gene assigned.
- ATP + Nicotinate ribonucleotide <-> PPi + Deamido-NAD in the cytosol. ATP:nicotinamide-nucleotide adenylyltransferase (EC 2.7.7.1, 2.7.7.18), no gene assigned.
- ATP + NH3 + Deamido-NAD -> NAD + PPi + AMP in the cytosol. Deamino-NAD+:ammonia ligase (AMP-forming) (EC 6.3.1.5), no gene assigned.
- H2O + Nicotinate ribonucleotide -> Phosphate + H+ + Nicotinate D-ribonucleoside in the cytosol. Nicotinate D-ribonucleotide phosphohydrolase (EC 3.1.3.5), no gene assigned.
- H2O + Nicotinamide ribonucleotide -> Phosphate + H+ + N-Ribosylnicotinamide in the cytosol. Nicotinamide ribonucleotide phosphohydrolase (EC 3.1.3.5), no gene assigned.
- H2O + N-Ribosylnicotinamide -> H+ + D-Ribose + Nicotinamide in the cytosol. N-Ribosylnicotinamide ribohydrolase (EC 3.2.2.1), no gene assigned.